Isopentenyl diphosphate biosynthesis via DXP pathway in Chlamydomonas schloesseri

Class: Isoprenoid biosynthesis. Proteins placed by automatic annotation (unreviewed entries).

Sub-pathway: isopentenyl diphosphate from 1-deoxy-D-xylulose 5-phosphate
Step 1 of 6: 1-deoxy-D-xylulose-5-phosphate reductoisomerase (EC 1.1.1.267). Genes: HYH02_008442 (A0A836B3B5)
  2-C-methyl-D-erythritol 4-phosphate + NADP(+) = 1-deoxy-D-xylulose 5-phosphate + NADPH + H(+) [RHEA:13717]
Step 4 of 6: 2-C-methyl-D-erythritol 2,4-cyclodiphosphate synthase (EC 4.6.1.12). Genes: HYH02_004079 (A0A835WPZ6)
  4-CDP-2-C-methyl-D-erythritol 2-phosphate = 2-C-methyl-D-erythritol 2,4-cyclic diphosphate + CMP [RHEA:23864]
